MapMan bin: Photosynthesis > photophosphorylation > photosystem I > PS-I complex > apoprotein component PsaA
Species: Erigeron canadensis
Database: MapMan bin assignment (PLAZA 5.0)
Identifier: 1.1.4.2.1
Parent bin: Photosynthesis > photophosphorylation > photosystem I > PS-I complex

Genes assigned to this bin (2):
- ECA054G0002
- ECA077G0005
